MapMan bin: Carbohydrate metabolism > starch metabolism > degradation > hydrolysis and phosphorolysis > amylase activities
Species: Solanum tuberosum
Database: MapMan bin assignment (PLAZA 5.0)
Identifier: 3.2.3.3.1
Parent bin: Carbohydrate metabolism > starch metabolism > degradation > hydrolysis and phosphorolysis
Child terms with annotated genes: Carbohydrate metabolism > starch metabolism > degradation > hydrolysis and phosphorolysis > amylase activities > alpha amylase (3); Carbohydrate metabolism > starch metabolism > degradation > hydrolysis and phosphorolysis > amylase activities > beta amylase (5)

Carbohydrate metabolism > starch metabolism > degradation > hydrolysis and phosphorolysis > amylase activities > alpha amylase (3):
- AMYA1 (alpha-amylase)
- LOC102582328 (alpha-amylase-like)
- LOC102598863 (alpha-amylase)

Carbohydrate metabolism > starch metabolism > degradation > hydrolysis and phosphorolysis > amylase activities > beta amylase (5):
PGSC0003DMG400001855, LOC102584887, LOC102590483, LOC102584563, LOC102594291
